A KEGG organism pathway
Organism: Peromyscus leucopus (white-footed mouse) (Eukaryotes > Animals > Mammals > Rodents)
Genes are placed on KEGG's reference pathway by orthology. The organism may not use every step.

Interactions and regulation (reference wiring, genes placed by orthology):
* Key: -> activation, -| inhibition, => induced expression, =| repressed expression, --- binding, -+- dissociation, ..> indirect effect, -/- lost interaction, ... state change.
* Tgfb1/Tgfb2/Tgfb3 -> Tgfbr1 group (Tgfbr1, Tgfbr2, 114690920 [TGFBR1], 114691745 [TGFBR1])
* Tgfbr1 group -> Smad2/Smad3
* Smad2/Smad3 => 114698354 [CDKN2B]
* 114698354 [CDKN2B] -| the complex of Cdk4/Cdk6 + Ccnd1/Ccnd2/Ccnd3
* the complex of Cdk4/Cdk6 + Ccnd1/Ccnd2/Ccnd3 -| Rb1/Rbl1/Rbl2 (phosphorylation)
* Rb1/Rbl1/Rbl2 -| E2f1 group (E2f1, E2f2, E2f3, E2f4, E2f5)
* E2f1 group => Mybl2/114707244 [MYBL2]; Foxm1
* Mybl2/114707244 [MYBL2] --- Lin9 group (Lin9, Lin37, Lin52, Lin54, Rbbp4)
* Foxm1 --- Lin9 group
* Cdk4/Cdk6 --- Ccnd1/Ccnd2/Ccnd3
* Pik3cd group (Pik3cd, Pik3cb, Pik3ca, Pik3r2, Pik3r1, Pik3r3) -| Foxo1/Foxo3 (indirect effect)
* Foxo1/Foxo3 --- Smad2/Smad3
* 114682640 [MHC1] group (114682640 [MHC1], 114682644 [MHC1], 114682645 [MHC1], 114682649 [MHC1], 114682653 [MHC1], 114682654 [MHC1], 114682655 [MHC1], 114682656 [MHC1], 114682666 [MHC1], 114682671 [MHC1], 114682672 [MHC1], 114682673 [MHC1], 114682677 [MHC1], 114682685 [MHC1], 114682688 [MHC1], 114686366 [MHC1], 114687018 [MHC1], 114687019 [MHC1], 114687020 [MHC1], 114687933 [MHC1], 114687935 [MHC1], 114688482 [MHC1], 114688490 [MHC1], 114688492 [MHC1], 114688790 [MHC1], 114688816 [MHC1], 114688817 [MHC1], 114705846 [MHC1]) => Cdkn1a (indirect effect)
* Cdkn1a -| the complex of Cdk2 + Ccne2/Ccne1
* the complex of Cdk2 + Ccne2/Ccne1 -| Rb1/Rbl1/Rbl2 (phosphorylation)
* Sirt1 -| Foxo3
* Foxo3 => Cdkn1a
* Cdkn1a -| the complex of Cdk2 + Ccna1/Ccna2; the complex of Cdk2 + Ccne2/Ccne1; the complex of Cdk4/Cdk6 + Ccnd1/Ccnd2/Ccnd3
* the complex of Cdk4/Cdk6 + Ccnd1/Ccnd2/Ccnd3 -| Rb1/Rbl1/Rbl2 (phosphorylation)
* the complex of Cdk2 + Ccne2/Ccne1 -| Rb1/Rbl1/Rbl2 (phosphorylation)
* the complex of Cdk2 + Ccna1/Ccna2 -> Mybl2/114707244 [MYBL2] (phosphorylation)
* the complex of Smad2/Smad3 + Foxo1/Foxo3 => Cdkn1a
* Cdk2 --- Ccne2/Ccne1
* Kras group (Kras, Nras, Rras, Rras2, Mras, Hras, 114685127 [HRAS], 114688488 [HRAS], 114693493 [HRAS], 114696553 [HRAS]) -> Pik3cd group; Rassf5; Raf1; 114698355 [CDKN2A]
* Kras group -> Hydroxyl radical/Hydrogen peroxide
* Pik3cd group -> Phosphatidylinositol-3,4,5-trisphosphate
* Phosphatidylinositol-3,4,5-trisphosphate -> Akt2/Akt3/Akt1
* Akt2/Akt3/Akt1 -| Foxo3; Tsc1/Tsc2 (phosphorylation)
* Tsc1/Tsc2 -| Rheb
* Rheb -> Mtor
* Mtor -> Tp53 (indirect effect)
* Tp53 => Cdkn1a
* Rassf5 -> Hipk4 group (Hipk4, Hipk1, Hipk3, Hipk2); Ppp1ca group (Ppp1ca, Ppp1cb, Ppp1cc, 114683953 [PPP1C])
* Hipk4 group -> Tp53 (phosphorylation)
* Ppp1ca group -> Rb1/Rbl1/Rbl2 (dephosphorylation)
* Raf1 -> Map2k1/Map2k2 (phosphorylation)
* Map2k1/Map2k2 -> Mapk1/Mapk3/114710523 [ERK] (phosphorylation)
* Mapk1/Mapk3/114710523 [ERK] -> Ets1; Mapk12 group (Mapk12, Mapk11, Mapk13, Mapk14) (phosphorylation)
* Ets1 => 114698355 [CDKN2A]
* 114698355 [CDKN2A] -| the complex of Cdk4/Cdk6 + Ccnd1/Ccnd2/Ccnd3
* Mapk12 group -> Tp53; 114698355 [CDKN2A] (phosphorylation)
* Tp53 -> Gadd45b/Gadd45g/Gadd45a
* Gadd45b/Gadd45g/Gadd45a -| the complex of Cdk1 + Ccnb1/Ccnb2/Ccnb3
* 114698355 [CDKN2A] -| Mdm2
* Mdm2 -| Tp53
* Hydroxyl radical/Hydrogen peroxide -> Map2k3/Map2k6
* Map2k3/Map2k6 -> Mapk12 group (phosphorylation)
* Myc -> 114698355 [CDKN2A]
* the complex of Rassf5 + Fbxw11/Btrc -| Mdm2
* the complex of Rad9a/Rad9b + Rad1 + Hus1 --- Rad1
* the complex of Rad9a/Rad9b + Rad1 + Hus1 -> Atr (phosphorylation)
* Atr -> Chek1 (phosphorylation)
* Atr -| Sqstm1
* Chek1 -> Tp53 (phosphorylation)
* Chek1 -| Cdc25a (phosphorylation)
* Cdc25a -> the complex of Cdk1 + Ccnb1/Ccnb2/Ccnb3; the complex of Cdk2 + Ccne2/Ccne1; the complex of Cdk4/Cdk6 + Ccnd1/Ccnd2/Ccnd3
* the complex of Cdk2 + Ccne2/Ccne1 -| Rb1/Rbl1/Rbl2 (phosphorylation)
* the complex of Cdk4/Cdk6 + Ccnd1/Ccnd2/Ccnd3 -| Rb1/Rbl1/Rbl2 (phosphorylation)
* Sqstm1 -| 114703361 [GATA4]/119086118 [GATA4]
* 114703361 [GATA4]/119086118 [GATA4] => Traf3ip2; Il1a
* Il1a -> Nfkb1/Rela (indirect effect)
* Traf3ip2 -> Nfkb1/Rela (indirect effect)
* the complex of Mre11 + Nbn -> Atm (phosphorylation)
* Atm -| Sqstm1
* Atm -> 114685972 [CHEK2] (phosphorylation)
* 114685972 [CHEK2] -> Tp53 (phosphorylation)
* Sirt1 -| Tp53
* Cdk2 --- Ccna1/Ccna2
* Cdk1 --- Ccnb1/Ccnb2/Ccnb3
* Sirolimus -| Mtor
* Mtor -| Eif4ebp1 (phosphorylation)
* Mapkapk2 -| Zfp36l1/Zfp36l2/114688512 [ZFP36L] (phosphorylation)
* Calcium cation -> Calm3 group (Calm3, Calml4, Calm1, Calml6, Calml3, Calm2, 114708768 [CALM]); Capn1/Capn2
* Capn1/Capn2 -> Il1a
* Calm3 group -> Ppp3ca group (Ppp3ca, Ppp3cc, Ppp3cb, Ppp3r2, Ppp3r1, 114698806 [PPP3C])
* Ppp3ca group -> Nfatc1 group (Nfatc1, Nfatc2, Nfatc3, Nfatc4) (dephosphorylation)
* Slc25a4 group (Slc25a4, Slc25a5, Slc25a31, 114694445 [SLC25A4S], 114711016 [SLC25A4S]) --- the complex of Slc25a4 group + Vdac1 group (Vdac1, Vdac2, Vdac3, 114691928 [VDAC1]) + Ppid

Genes:
* Tsc2 (114680760): tuberin isoform X1 [K07207]
* E2f4 (114681033): transcription factor E2F4 [K04682]
* Nfatc3 (114681035): nuclear factor of activated T-cells, cytoplasmic 3 isoform X1 [K17333]
* Trpv4 (114681336): transient receptor potential cation channel subfamily V member 4 isoform X1 [K04973]
* Calm3 (114681418): calmodulin-3 [K02183]
* Sqstm1 (114681486): sequestosome-1 [K14381]
* Akt2 (114681524): RAC-beta serine/threonine-protein kinase isoform X1 [K04456; EC 2.7.11.1]
* Hipk4 (114681534): homeodomain-interacting protein kinase 4 [K08826; EC 2.7.11.1]
* Lin37 (114681646): protein lin-37 homolog [K21774]
* Cdk2 (114681779): cyclin-dependent kinase 2 isoform X1 [K02206; EC 2.7.11.22]
* Rbl1 (114681841): retinoblastoma-like protein 1 [K04681]
* Vdac1 (114681917): voltage-dependent anion-selective channel protein 1 [K05862]
* Rbbp4 (114682037): histone-binding protein RBBP4 isoform X1 [K10752]
* Capn1 (114682091): LOW QUALITY PROTEIN: calpain-1 catalytic subunit [K01367; EC 3.4.22.52]
* Rela (114682099): transcription factor p65 [K04735]
* 114682640: class I histocompatibility antigen, Gogo-A*0501 alpha chain-like [K06751]
* 114682644: H-2 class I histocompatibility antigen, Q10 alpha chain-like [K06751]
* 114682645: H-2 class I histocompatibility antigen, Q10 alpha chain-like isoform X1 [K06751]
* 114682649: HLA class I histocompatibility antigen, alpha chain F-like isoform X3 [K06751]
* 114682653: class I histocompatibility antigen, Gogo-B*0103 alpha chain-like [K06751]
* 114682654: HLA class I histocompatibility antigen, alpha chain F-like [K06751]
* 114682655: HLA class I histocompatibility antigen, alpha chain G [K06751]
* 114682656: popy Class I histocompatibility antigen, A-1 alpha chain-like isoform X1 [K06751]
* 114682666: class I histocompatibility antigen, Non-RT1.A alpha-1 chain-like isoform X1 [K06751]
* 114682671: class I histocompatibility antigen, Gogo-A*0201 alpha chain-like [K06751]
* 114682672: patr class I histocompatibility antigen, CH28 alpha chain-like [K06751]
* 114682673: H-2 class I histocompatibility antigen, Q10 alpha chain-like [K06751]
* 114682677: class I histocompatibility antigen, Non-RT1.A alpha-1 chain-like [K06751]
* 114682685: patr class I histocompatibility antigen, A-126 alpha chain isoform X1 [K06751]
* 114682688: saoe class I histocompatibility antigen, A alpha chain-like [K06751]
* Mapk1 (114682732): mitogen-activated protein kinase 1 [K04371; EC 2.7.11.24]
* Nfkb1 (114683205): nuclear factor NF-kappa-B p105 subunit [K02580]
* Ppp3ca (114683255): serine/threonine-protein phosphatase 2B catalytic subunit alpha isoform isoform X1 [K04348; EC 3.1.3.16]
* Map2k3 (114683276): dual specificity mitogen-activated protein kinase kinase 3 isoform X1 [K04432; EC 2.7.12.2]
* Fbxw11 (114683476): F-box/WD repeat-containing protein 11 isoform X1 [K03362]
* 114683953: serine/threonine-protein phosphatase PP1 catalytic subunit [K06269; EC 3.1.3.16]
* Chek1 (114684003): serine/threonine-protein kinase Chk1 [K02216; EC 2.7.11.1]
* Pik3cd (114684032): LOW QUALITY PROTEIN: phosphatidylinositol 4,5-bisphosphate 3-kinase catalytic subunit delta isoform [K00922; EC 2.7.1.153]
* Capn2 (114684418): calpain-2 catalytic subunit [K03853; EC 3.4.22.53]
* Nfatc2 (114684433): nuclear factor of activated T-cells, cytoplasmic 2 isoform X1 [K17332]
* Hipk1 (114684772): homeodomain-interacting protein kinase 1 isoform X1 [K08826; EC 2.7.11.1]
* Mre11 (114684999): double-strand break repair protein MRE11 isoform X1 [K10865]
* 114685127: GTPase HRas-like [K02833]
* Tgfb1 (114685302): transforming growth factor beta-1 proprotein [K13375]
* 114685972: serine/threonine-protein kinase Chk2 isoform X1 [K06641; EC 2.7.11.1]
* Rad9a (114685984): cell cycle checkpoint control protein RAD9A isoform X1 [K10994; EC 3.1.11.2]
* Ppp1ca (114685987): serine/threonine-protein phosphatase PP1-alpha catalytic subunit [K06269; EC 3.1.3.16]
* Cacna1d (114686204): voltage-dependent L-type calcium channel subunit alpha-1D isoform X1 [K04851]
* 114686366: H-2 class I histocompatibility antigen, Q10 alpha chain-like isoform X10 [K06751]
* Ppp3r2 (114686570): calcineurin subunit B type 2 [K06268]
* 114687018: H-2 class I histocompatibility antigen, Q10 alpha chain-like isoform X1 [K06751]
* 114687019: H-2 class I histocompatibility antigen, D-37 alpha chain-like [K06751]
* 114687020: H-2 class I histocompatibility antigen, Q10 alpha chain-like isoform X1 [K06751]
* Rras (114687180): ras-related protein R-Ras isoform X1 [K07829]
* 114687933: H-2 class I histocompatibility antigen, Q10 alpha chain-like isoform X1 [K06751]
* 114687935: RT1 class I histocompatibility antigen, AA alpha chain-like isoform X1 [K06751]
* Map2k2 (114688121): dual specificity mitogen-activated protein kinase kinase 2 [K04369; EC 2.7.12.2]
* Cdk6 (114688249): cyclin-dependent kinase 6 [K02091; EC 2.7.11.22]
* Gadd45b (114688301): growth arrest and DNA damage-inducible protein GADD45 beta [K04402]
* 114688482: H-2 class I histocompatibility antigen, Q10 alpha chain-like [K06751]
* 114688488: GTPase HRas-like [K02833]
* 114688490: class I histocompatibility antigen, Gogo-OKO alpha chain-like [K06751]
* 114688492: patr class I histocompatibility antigen, A-126 alpha chain-like [K06751]
* 114688512: butyrate response factor [K18753]
* 114688790: H-2 class I histocompatibility antigen, Q10 alpha chain-like isoform X1 [K06751]
* 114688816: LOW QUALITY PROTEIN: H-2 class I histocompatibility antigen, K-B alpha chain-like [K06751]
* 114688817: H-2 class I histocompatibility antigen, alpha chain-like isoform X1 [K06751]
* Pik3r2 (114688966): phosphatidylinositol 3-kinase regulatory subunit beta isoform X1 [K02649]
* Gadd45g (114689482): growth arrest and DNA damage-inducible protein GADD45 gamma [K04402]
* Raf1 (114689636): RAF proto-oncogene serine/threonine-protein kinase isoform X1 [K04366; EC 2.7.11.1]
* Il6 (114689756): interleukin-6 [K05405]
* Atm (114690277): serine-protein kinase ATM [K04728; EC 2.7.11.1]
* Map2k6 (114690458): dual specificity mitogen-activated protein kinase kinase 6 isoform X1 [K04433; EC 2.7.12.2]
* Lin9 (114690630): protein lin-9 homolog isoform X1 [K21773]
* Akt3 (114690660): RAC-gamma serine/threonine-protein kinase isoform X1 [K04456; EC 2.7.11.1]
* Ccnb2 (114690838): G2/mitotic-specific cyclin-B2 [K21770]
* 114690920: TGF-beta receptor type-1 [K04674; EC 2.7.11.30]
* Atr (114690969): serine/threonine-protein kinase ATR isoform X1 [K06640; EC 2.7.11.1]
* Map2k1 (114691497): dual specificity mitogen-activated protein kinase kinase 1 isoform X2 [K04368; EC 2.7.12.2]
* Smad3 (114691539): mothers against decapentaplegic homolog 3 [K23605]
* Calml4 (114691640): calmodulin-like protein 4 isoform X2 [K02183]
* 114691745: TGF-beta receptor type-1 [K04674; EC 2.7.11.30]
* Lin54 (114691762): protein lin-54 homolog isoform X2 [K21776]
* 114691928: voltage-dependent anion channel protein 1 [K05862]
* Itpr1 (114691978): inositol 1,4,5-trisphosphate receptor type 1 isoform X1 [K04958]
* Mybl2 (114692681): myb-related protein B [K21769]
* Mapk12 (114693019): mitogen-activated protein kinase 12 [K04441; EC 2.7.11.24]
* Mapk11 (114693020): mitogen-activated protein kinase 11 isoform X5 [K04441; EC 2.7.11.24]
* Tp53 (114693171): cellular tumor antigen p53 [K04451]
* Mdm2 (114693314): E3 ubiquitin-protein ligase Mdm2 isoform X1 [K06643; EC 2.3.2.27]
* 114693493: GTPase HRas-like [K02833]
* Mras (114693556): ras-related protein M-Ras isoform X2 [K07831]
* Pik3cb (114693559): phosphatidylinositol 4,5-bisphosphate 3-kinase catalytic subunit beta isoform [K00922; EC 2.7.1.153]
* Hras (114693595): GTPase HRas isoform X1 [K02833]
* Igfbp3 (114693961): insulin-like growth factor-binding protein 3 [K10138]
* 114694445: ADP/ATP translocase 2-like [K05863]
* Ccnd1 (114694498): G1/S-specific cyclin-D1 isoform X2 [K04503]
* Rbl2 (114694542): retinoblastoma-like protein 2 isoform X1 [K16332]
* Ccne2 (114694576): G1/S-specific cyclin-E2 isoform X1 [K06626]
* Nbn (114694600): nibrin isoform X1 [K10867]
* Smad2 (114694883): mothers against decapentaplegic homolog 2 [K04500]
* Nfatc1 (114694913): nuclear factor of activated T-cells, cytoplasmic 1 isoform X1 [K04446]
* Pik3ca (114695335): phosphatidylinositol 4,5-bisphosphate 3-kinase catalytic subunit alpha isoform [K00922; EC 2.7.1.153]
* Foxo1 (114695858): LOW QUALITY PROTEIN: forkhead box protein O1 [K07201]
* Ccna1 (114695883): cyclin-A1 [K06627]
* Ppp1cb (114696284): serine/threonine-protein phosphatase PP1-beta catalytic subunit [K06269; EC 3.1.3.16]
* 114696553: GTPase HRas-like [K02833]
* Traf3ip2 (114696885): LOW QUALITY PROTEIN: E3 ubiquitin ligase TRAF3IP2 [K21124]
* E2f2 (114697224): transcription factor E2F2 isoform X1 [K09389]
* Rras2 (114697601): ras-related protein R-Ras2 isoform X1 [K07830]
* Zfp36l1 (114697780): mRNA decay activator protein ZFP36L1 [K18753]
* Tgfb3 (114697904): transforming growth factor beta-3 proprotein [K13377]
* Mapkapk2 (114698053): MAP kinase-activated protein kinase 2 [K04443; EC 2.7.11.1]
* Rassf5 (114698056): LOW QUALITY PROTEIN: ras association domain-containing protein 5 [K08015]
* Tgfb2 (114698210): transforming growth factor beta-2 proprotein isoform X1 [K13376]
* Lin52 (114698222): protein lin-52 homolog isoform X1 [K21775]
* 114698354: cyclin-dependent kinase inhibitor 2B [K04685]
* 114698355: cyclin-dependent kinase inhibitor 2A [K06621]
* Cdk1 (114698532): cyclin-dependent kinase 1 [K02087; EC 2.7.11.22, 2.7.11.23]
* Nras (114698582): GTPase NRas [K07828]
* Ppp3cc (114698768): serine/threonine-protein phosphatase 2B catalytic subunit gamma isoform [K04348; EC 3.1.3.16]
* Rb1 (114698792): retinoblastoma-associated protein isoform X1 [K06618]
* 114698806: serine/threonine-protein phosphatase 2B catalytic subunit [K04348; EC 3.1.3.16]
* Ccne1 (114698889): G1/S-specific cyclin-E1 isoform X1 [K06626]
* Hipk3 (114698992): homeodomain-interacting protein kinase 3 isoform X3 [K08826; EC 2.7.11.1]
* Ets1 (114699780): protein C-ets-1 isoform X1 [K02678]
* Rheb (114700070): GTP-binding protein Rheb [K07208]
* Ppp3cb (114700198): serine/threonine-protein phosphatase 2B catalytic subunit beta isoform isoform X1 [K04348; EC 3.1.3.16]
* Vdac2 (114700220): voltage-dependent anion-selective channel protein 2 [K15040]
* Ppid (114700482): peptidyl-prolyl cis-trans isomerase D isoform X1 [K05864; EC 5.2.1.8]
* Gadd45a (114700921): growth arrest and DNA damage-inducible protein GADD45 alpha [K04402]
* E2f3 (114701050): transcription factor E2F3 isoform X1 [K06620]
* Sirt1 (114701128): NAD-dependent protein deacetylase sirtuin-1 [K11411; EC 2.3.1.286]
* Slc25a4 (114701179): ADP/ATP translocase 1 [K05863]
* Foxm1 (114701429): forkhead box protein M1 isoform X2 [K09406]
* Ccnd2 (114701440): G1/S-specific cyclin-D2 [K10151]
* Myc (114701991): myc proto-oncogene protein [K04377]
* Tgfbr1 (114702344): TGF-beta receptor type-1 isoform X1 [K04674; EC 2.7.11.30]
* Tsc1 (114702777): hamartin isoform X1 [K07206]
* Akt1 (114703046): RAC-alpha serine/threonine-protein kinase [K04456; EC 2.7.11.1]
* 114703361: GATA-binding protein 4 [K09183]
* Pik3r1 (114703850): phosphatidylinositol 3-kinase regulatory subunit alpha isoform X1 [K02649]
* Ccnb1 (114703855): G2/mitotic-specific cyclin-B1 [K05868]
* E2f5 (114704095): transcription factor E2F5 isoform X1 [K04682]
* Mapk3 (114704332): mitogen-activated protein kinase 3 [K04371; EC 2.7.11.24]
* Rad9b (114704566): cell cycle checkpoint control protein RAD9B isoform X1 [K10995]
* Ppp1cc (114704570): serine/threonine-protein phosphatase PP1-gamma catalytic subunit isoform X1 [K06269; EC 3.1.3.16]
* Cdk4 (114704814): cyclin-dependent kinase 4 [K02089; EC 2.7.11.22]
* Tgfbr2 (114704977): TGF-beta receptor type-2 isoform X1 [K04388; EC 2.7.11.30]
* Calm1 (114705020): calmodulin-1 [K02183]
* Cdc25a (114705236): M-phase inducer phosphatase 1 isoform X1 [K06645; EC 3.1.3.48]
* Ccnd3 (114705331): G1/S-specific cyclin-D3 isoform X1 [K10152]
* Slc25a5 (114705416): ADP/ATP translocase 2 [K05863]
* Ppp3r1 (114705519): calcineurin subunit B type 1 isoform X2 [K06268]
* Vdac3 (114705743): voltage-dependent anion-selective channel protein 3 isoform X1 [K15041]
* 114705846: RT1 class I histocompatibility antigen, AA alpha chain-like isoform X1 [K06751]
* Itpr3 (114706123): inositol 1,4,5-trisphosphate receptor type 3 [K04960]
* Cdkn1a (114706157): cyclin-dependent kinase inhibitor 1 [K06625]
* Mapk13 (114706162): mitogen-activated protein kinase 13 [K04441; EC 2.7.11.24]
* Mapk14 (114706165): mitogen-activated protein kinase 14 isoform X1 [K04441; EC 2.7.11.24]
* E2f1 (114706553): LOW QUALITY PROTEIN: transcription factor E2F1 [K17454]
* Hipk2 (114706812): homeodomain-interacting protein kinase 2 isoform X1 [K08826; EC 2.7.11.1]
* Pik3r3 (114706924): phosphatidylinositol 3-kinase regulatory subunit gamma isoform X1 [K02649]
* Ccna2 (114707180): cyclin-A2 [K06627]
* 114707244: myb-related protein B [K21769]
* Foxo3 (114707517): LOW QUALITY PROTEIN: forkhead box protein O3 [K09408]
* Hus1 (114708031): checkpoint protein HUS1 isoform X1 [K10903]
* Btrc (114708125): F-box/WD repeat-containing protein 1A isoform X1 [K03362]
* Calml6 (114708260): LOW QUALITY PROTEIN: calmodulin-like protein 6 [K02183]
* Itpr2 (114708393): inositol 1,4,5-trisphosphate receptor type 2 isoform X1 [K04959]
* Kras (114708477): GTPase KRas isoform X2 [K07827]
* Nfatc4 (114708726): nuclear factor of activated T-cells, cytoplasmic 4 [K17334]
* 114708768: calmodulin-4-like [K02183]
* Calml3 (114708779): calmodulin-like protein 3 [K02183]
* Mcu (114708890): calcium uniporter protein, mitochondrial isoform X1 [K20858]
* Zfp36l2 (114708955): mRNA decay activator protein ZFP36L2 isoform X1 [K18753]
* Trpm7 (114709085): transient receptor potential cation channel subfamily M member 7 isoform X1 [K04982; EC 2.7.11.1]
* Calm2 (114709209): calmodulin-2 [K02183]
* Il1a (114709525): interleukin-1 alpha [K04383]
* Mtor (114709670): LOW QUALITY PROTEIN: serine/threonine-protein kinase mTOR [K07203; EC 2.7.11.1]
* Ccnb3 (114709997): G2/mitotic-specific cyclin-B3 [K21771]
* Serpine1 (114710323): plasminogen activator inhibitor 1 [K03982]
* 114710523: mitogen-activated protein kinase 1-like [K04371; EC 2.7.11.24]
* Slc25a31 (114710781): ADP/ATP translocase 4 [K05863]
* Rad1 (114710789): cell cycle checkpoint protein RAD1 [K02830; EC 3.1.11.2]
* 114711016: ADP/ATP translocase 2-like [K05863]
* 119086118: GATA-binding protein 4 [K09183]
* Eif4ebp1 (119089216): eukaryotic translation initiation factor 4E-binding protein 1 [K07205]

Compounds on the reference map, across all species:
Hydrogen peroxide; Calcium cation; Phosphatidylinositol-3,4,5-trisphosphate; Sirolimus; Hydroxyl radical

The pathway described above: Cellular senescence - Peromyscus leucopus (white-footed mouse)
KEGG pathway pleu04218
Class: Cellular Processes > Cell growth and death

Cellular senescence is a state of irreversible cellular arrest and can be triggered by a number of factors, such as telomere shortening, oncogene activation, irradiation, DNA damage and oxidative stress. It is characterized by enlarged flattened morphology, senescence-associated beta-galactosidase (SA-b-gal) activity, secretion of inflammatory cytokines, growth factors and matrix metalloproteinases, as part of the senescence-associated secretory phenotype (SASP). Cellular senescence is functionally associated with many biological processes including aging, tumor suppression, placental biology, embryonic development, and wound healing.

Related pathways:
* Calcium signaling pathway; FoxO signaling pathway; Cell cycle; p53 signaling pathway; mTOR signaling pathway
